Histidine metabolism in Kitasatospora purpeofusca NRRL B 1817
Subsystem of EMBL GEMs Kitasatospora purpeofusca NRRL B 1817, a genome-scale metabolic model of Kitasatospora purpeofusca NRRL B 1817. It holds 16 reactions and 18 genes.
The model file names no subsystems; reactions are grouped by the subsystem or pathway that their identifiers have in BiGG, VMH, KEGG or MetaCyc, so a group may be only a fragment of its pathway.

- Allantoate + H2O <-> (-)-Ureidoglycolate + Urea in the cytosol. Allantoate amidinohydrolase  reversible (EC 3.5.3.4), encoded by WP_030393446.1 or WP_051754980.1.
- ATP + Alpha-D-Ribose 5-phosphate <-> AMP + H+ + 5-Phospho-alpha-D-ribose 1-diphosphate in the cytosol. Phosphoribosylpyrophosphate synthetase (EC 2.7.6.1), encoded by WP_030398038.1.
- ATP + 5-Phospho-alpha-D-ribose 1-diphosphate -> Diphosphate + 1-(5-Phosphoribosyl)-ATP in the cytosol. ATP phosphoribosyltransferase (EC 2.4.2.17), encoded by WP_030396371.1.
- H2O + 1-(5-Phosphoribosyl)-ATP -> H+ + Diphosphate + 1-(5-Phosphoribosyl)-AMP in the cytosol. Phosphoribosyl-ATP pyrophosphatase (EC 3.6.1.31), encoded by OG715_RS08530 [WP_030306151_1].
- H2O + 1-(5-Phosphoribosyl)-AMP -> 1-(5-Phosphoribosyl)-5-[(5-phosphoribosylamino)methylideneamino]imidazole-4-carboxamide in the cytosol. Phosphoribosyl-AMP cyclohydrolase (EC 3.5.4.19), encoded by WP_030391405.1.
- 1-(5-Phosphoribosyl)-5-[(5-phosphoribosylamino)methylideneamino]imidazole-4-carboxamide <-> 5-[(5-phospho-1-deoxyribulos-1-ylamino)methylideneamino]-1-(5-phosphoribosyl)imidazole-4-carboxamide in the cytosol. 1-(5-phosphoribosyl)-5-[(5-phosphoribosylamino)methylideneamino)imidazole-4-carboxamide isomerase (EC 5.3.1.16), encoded by WP_030391410.1.
- L-Glutamine + 5-[(5-phospho-1-deoxyribulos-1-ylamino)methylideneamino]-1-(5-phosphoribosyl)imidazole-4-carboxamide -> 5-Amino-1-(5-Phospho-D-ribosyl)imidazole-4-carboxamide + D-erythro-1-(Imidazol-4-yl)glycerol 3-phosphate + L-Glutamate + H+ in the cytosol. Imidazole-glycerol-3-phosphate synthase (EC 4.1.3.-), encoded by WP_030391408.1.
- D-erythro-1-(Imidazol-4-yl)glycerol 3-phosphate -> H2O + 3-(Imidazol-4-yl)-2-oxopropyl phosphate in the cytosol. Imidazoleglycerol-phosphate dehydratase (EC 4.2.1.19), encoded by WP_030391413.1.
- L-Glutamate + 3-(Imidazol-4-yl)-2-oxopropyl phosphate -> 2-Oxoglutarate + L-Histidinol phosphate in the cytosol. Histidinol-phosphate transaminase (EC 2.6.1.9), encoded by WP_030391414.1 or WP_030392352.1 or WP_051755766.1.
- H2O + L-Histidinol phosphate -> L-Histidinol + Phosphate in the cytosol. Histidinol-phosphatase (EC 3.1.3.15), encoded by WP_030396558.1.
- H2O + L-Histidinol + 2 Nicotinamide adenine dinucleotide -> 3 H+ + L-Histidine + 2 Nicotinamide adenine dinucleotide - reduced in the cytosol. Histidinol dehydrogenase (EC 1.1.1.23), encoded by WP_030391415.1.
- L-Histidine -> Ammonium + Urocanate in the cytosol. Histidase r (EC 4.3.1.3), encoded by WP_030393440.1.
- H2O + Urocanate -> 4-Imidazolone-5-propanoate in the cytosol. Urocanase (EC 4.2.1.49), encoded by WP_030393445.1.
- H2O + 4-Imidazolone-5-propanoate -> H+ + N-Formimidoyl-L-glutamate in the cytosol. Imidazolonepropionase (EC 3.5.2.7), encoded by WP_030393448.1.
- 2 H+ + H2O + N-Formimidoyl-L-glutamate -> Ammonia + N-Formyl-L-glutamate in the cytosol. FORGLUIH (EC 3.5.3.13), encoded by WP_051755255.1.
- H2O + N-Formyl-L-glutamate -> Formate + L-Glutamate + 2 H+ in the cytosol. N-Formyl-L-glutamate amidohydrolase (EC 3.5.1.68), no gene assigned.